# Lj5g3v1415190 targets

Organism: Lotus japonicus
Source: PlantRegMap
Method: promoter motif matches that lie in conserved elements or pass the FunTFBS conservation filter

Targets with a functional binding site (FunTFBS) (13):
Lj0g3v0019249, Lj0g3v0069899, Lj0g3v0077529, Lj0g3v0138649, Lj1g3v3053690, Lj1g3v3354470, Lj1g3v3354480, Lj1g3v4106880, Lj1g3v4467830, Lj2g3v0635370, Lj2g3v0635380, Lj3g3v0042040, Lj6g3v1585630

Targets with a motif in a conserved element (66):
Lj0g3v0327099, Lj0g3v0025659, Lj4g3v0149080, Lj1g3v4516280, Lj0g3v0302249, Lj0g3v0209359, Lj4g3v0214130, Lj0g3v0346279, Lj0g3v0293929, Lj1g3v4955360, Lj0g3v0294519, Lj0g3v0322739, Lj0g3v0311389, Lj0g3v0028199, Lj0g3v0344089, Lj5g3v2297880, Lj4g3v0213610, Lj0g3v0309379, Lj4g3v0213600, Lj0g3v0028089, Lj0g3v0293769, Lj0g3v0039159, Lj0g3v0347129, Lj0g3v0189679, Lj0g3v0361259,
Lj1g3v1585710, Lj0g3v0306669, Lj0g3v0028659, Lj0g3v0347119, Lj0g3v0361079, Lj4g3v0213550, Lj0g3v0362309, Lj0g3v0346129, Lj0g3v0335139, Lj0g3v0334409, Lj0g3v0320339, Lj2g3v2959580, Lj4g3v1707600, Lj0g3v0298819, Lj3g3v0258370, Lj4g3v0214160, Lj0g3v0028619, Lj0g3v0321579, Lj0g3v0306599, Lj4g3v0213650, Lj0g3v0358759, Lj2g3v1828330, Lj0g3v0343759, Lj4g3v0214120, Lj0g3v0028639,
Lj0g3v0343589, Lj0g3v0328029, Lj0g3v0339829, Lj0g3v0342839, Lj0g3v0330599, Lj4g3v0213530, Lj4g3v0149120, Lj0g3v0336459, Lj0g3v0028599, Lj0g3v0347139, Lj0g3v0354559, Lj0g3v0028049, Lj0g3v0342439, Lj0g3v0355189, Lj1g3v4516170, Lj4g3v0213570
